Organism: Caenorhabditis elegans

Inferred computationally, by protein orthology, from the curated human pathway; names of forms and residue numbers follow that pathway's proteins.

Steps, following the curated links (steps without a link are placed after those that make their inputs):

1. 2-4 nt.backtracking of Pol II complex on the template leading to elongation pausing
Processive elongation complex -> Paused processive elongation complex
Takes place in: nucleoplasm
Where:
  Processive elongation complex = complex of ell-1, IWS1 (F13B12.1), P-TEFb complex, Elongating transcript in processive Pol II mediated elongation, Ghost homologue of MLLT3, Ghost homologue of AFF4, TCEA1 (T24H10.1), eaf-1, NTP, PAF1C, eaf-1, emb-5, RNA Polymerase II holoenzyme complex (hyperphosphorylated):TFIIF complex, Elongin Complex, NELF complex, Ghost homologue of MLLT1, FACT complex, fcp-1, DSIF complex
  P-TEFb complex = complex of CDK9 (cdk-9), CCNT1,CCNT2,CCNK
  CCNT1,CCNT2,CCNK = any of ccnk-1, Homologues of CCNT1, cit-1.1(1-730)
  Homologues of CCNT1 = any of cit-1.2, cit-1.1(1-726)
  NTP = nucleoside 5'-triphoshate(4-)
  PAF1C = complex of cdc-73, WDR61 (F02E9.10), Ghost homologue of RTF1, leo-1, pafo-1, ctr-9
  RNA Polymerase II holoenzyme complex (hyperphosphorylated):TFIIF complex = complex of TFIIF, RNA Polymerase II holoenzyme complex (hyperphosphorylated)
  TFIIF = complex of gtf-2f2, gtf-2f1
  RNA Polymerase II holoenzyme complex (hyperphosphorylated) = complex of rpb-8, rpb-11, rpb-6, rpb-7, POLR2L (rpb-10), p-S2,S5(CTD)-POLR2A (ama-1), POLR2B (rpb-2), rpb-12, rpb-5, rpb-3, rpb-4, POLR2I (rpb-9)
  p-S2,S5(CTD)-POLR2A (ama-1): with O-phospho-L-serine at 1843, O-phospho-L-serine at 1847, O-phospho-L-serine at 1850, O-phospho-L-serine at 1857, O-phospho-L-serine at 1861, O-phospho-L-serine at 1864, O-phospho-L-serine at 1868, O-phospho-L-serine at 1871, O-phospho-L-serine at 1875, O-phospho-L-serine at 1878, O-phospho-L-serine at 1882, O-phospho-L-serine at 1889, O-phospho-L-serine at 1892, O-phospho-L-serine at 1896, O-phospho-L-serine at 1899, O-phospho-L-serine at 1906, O-phospho-L-serine at 1910, O-phospho-L-serine at 1913, O-phospho-L-serine at 1917, O-phospho-L-serine at 1920, O-phospho-L-serine at 1924, O-phospho-L-serine at 1927, O-phospho-L-serine at 1931, O-phospho-L-serine at 1934
  Elongin Complex = complex of tceb-3, Elongin B:C complex
  Elongin B:C complex = complex of elc-1, elb-1
  NELF complex = complex of Ghost homologue of NELFB, Ghost homologue of NELFA, Ghost homologue of NELFE, Ghost homologue of NELFCD
  FACT complex = complex of spt-16, hmg-4
  DSIF complex = complex of phospho-spt-5, spt-4
  phospho-spt-5: with phosphorylated residue
  Paused processive elongation complex = complex of ell-1, IWS1 (F13B12.1), P-TEFb complex, Elongating transcript in processive Pol II mediated elongation, Ghost homologue of MLLT3, Ghost homologue of AFF4, TCEA1 (T24H10.1), eaf-1, PAF1C, eaf-1, emb-5, RNA Polymerase II holoenzyme complex (hyperphosphorylated):TFIIF complex, Elongin Complex, NELF complex, Ghost homologue of MLLT1, FACT complex, fcp-1, DSIF complex
Evidence (PubMed): 12676794
Follows, from another pathway: Addition of nucleotides leads to transcript elongation
Leads to: step 2

2. Resumption of elongation after recovery from pausing
Paused processive elongation complex -> Processive elongation complex
Takes place in: nucleoplasm
Evidence (PubMed): 12676794
Leads on, in another pathway, to: Pol II elongation complex moves on the template as transcript elongates

3. 7-14 nt. Backtracking of Pol II complex on the template leading to elongation arrest
Processive elongation complex -> Processive elongation complex
Takes place in: nucleoplasm
Evidence (PubMed): 12676794
Follows, from another pathway: Addition of nucleotides leads to transcript elongation
Leads to: step 5, step 4

4. TFIIS-mediated recovery of elongation from arrest
Processive elongation complex -> Processive elongation complex
Takes place in: nucleoplasm
Evidence (PubMed): 12676794
Leads on, in another pathway, to: Pol II elongation complex moves on the template as transcript elongates

5. Abortive termination of elongation after arrest
Processive elongation complex -> Aborted elongation complex after arrest
Takes place in: nucleoplasm
Where:
  Aborted elongation complex after arrest = complex of ell-1, IWS1 (F13B12.1), P-TEFb complex, Elongating transcript in processive Pol II mediated elongation, RNA Polymerase II holoenzyme complex (hyperphosphorylated), Ghost homologue of MLLT3, Ghost homologue of AFF4, TCEA1 (T24H10.1), eaf-1, PAF1C, eaf-1, emb-5, TFIIF, Elongin Complex, NELF complex, Ghost homologue of MLLT1, FACT complex, fcp-1, DSIF complex
Evidence (PubMed): 12676794

6. Formation of Elongin BC complex
elc-1 + elb-1 -> Elongin B:C complex
Takes place in: nucleoplasm
Evidence (PubMed): 7660129, 7660122, 7660130
Leads to: step 7

7. Formation of Elongin complex
tceb-3 + Elongin B:C complex -> Elongin Complex
Takes place in: nucleoplasm
Evidence (PubMed): 7660129, 7660122, 7660130
Leads on, in another pathway, to: Recruitment of elongation factors to form elongation complex

8. Abortive Initiation After Second Transition
pol II transcription complex containing 4-9 nucleotide long transcript -> RNA Polymerase II (unphosphorylated):TFIIF complex + template DNA:4-9 nucleotide transcript hybrid + TFIIH + TFIIE
Takes place in: nucleoplasm
Where:
  pol II transcription complex containing 4-9 nucleotide long transcript = complex of RNA Polymerase II (unphosphorylated):TFIIF complex, template DNA:4-9 nucleotide transcript hybrid, TFIIH, TFIIE
  RNA Polymerase II (unphosphorylated):TFIIF complex = complex of RNA Polymerase II holoenzyme complex (unphosphorylated), TFIIF
  RNA Polymerase II holoenzyme complex (unphosphorylated) = complex of rpb-8, POLR2A (ama-1), rpb-11, rpb-7, rpb-6, POLR2L (rpb-10), POLR2B (rpb-2), rpb-12, rpb-5, rpb-3, rpb-4, POLR2I (rpb-9)
  TFIIH = complex of xpb-1, gtf-2H2C, gtf-2H5, gtf-2h3, gtf-2h4, xpd-1, gtf-2h1, CAK
  CAK = complex of CDK7 (cdk-7), cyh-1, mnat-1
  TFIIE = complex of gtf-2e1, gtf-2e2
Evidence (PubMed): 1939271
Follows, from another pathway: Addition of Nucleotides 5 through 9 on the growing Transcript

9. Abortive termination of early transcription elongation by DSIF:NELF
DSIF:NELF:early elongation complex -> DSIF:NELF:early elongation complex
Takes place in: nucleoplasm
Where:
  DSIF:NELF:early elongation complex = complex of RNA Pol II (hypophosphorylated) complex bound to DSIF protein, NELF complex
  RNA Pol II (hypophosphorylated) complex bound to DSIF protein = complex of RNA Pol II (hypophosphorylated):capped pre-mRNA complex, DSIF complex
  RNA Pol II (hypophosphorylated):capped pre-mRNA complex = complex of RNA Polymerase II holoenzyme complex (hypophosphorylated):TFIIF complex, capped pre-mRNA, Cap Binding Complex (CBC), fcp-1
  RNA Polymerase II holoenzyme complex (hypophosphorylated):TFIIF complex = complex of rpb-11, rpb-7, POLR2L (rpb-10), p-S5(CTD)-POLR2A (ama-1), POLR2B (rpb-2), rpb-12, rpb-5, rpb-8, rpb-6, TFIIF, rpb-3, rpb-4, POLR2I (rpb-9)
  p-S5(CTD)-POLR2A (ama-1): with O-phospho-L-serine at 1843, O-phospho-L-serine at 1850, O-phospho-L-serine at 1857, O-phospho-L-serine at 1864, O-phospho-L-serine at 1871, O-phospho-L-serine at 1878, O-phospho-L-serine at 1892, O-phospho-L-serine at 1899, O-phospho-L-serine at 1906, O-phospho-L-serine at 1913, O-phospho-L-serine at 1920, O-phospho-L-serine at 1927, O-phospho-L-serine at 1934
  Cap Binding Complex (CBC) = complex of ncbp-1, NCBP2 (ncbp-2)
Evidence (PubMed): 10916156, 12676794

10. Abortive initiation after formation of the first phosphodiester bond
pol II transcription complex -> RNA Polymerase II (unphosphorylated):TFIIF complex + TFIID + TFIIA + template DNA with first transcript dinucleotide, opened to +8 position + GTF2B (ttb-1) + TFIIH + TFIIE
Takes place in: nucleoplasm
Where:
  pol II transcription complex = complex of RNA Polymerase II (unphosphorylated):TFIIF complex, TFIID, TFIIA, template DNA with first transcript dinucleotide, opened to +8 position, GTF2B (ttb-1), TFIIH, TFIIE
  TFIID = complex of taf-4, taf-4, taf-9, taf-5, taf-12, taf-8, taf-2, taf-13, taf-10, taf-3, fust-1, taf-11.3, tbp-1, TAF7,TAF7L, taf-9, taf-6.1, taf-1
  TAF7,TAF7L = any of taf-7.1(1-349), Homologues of TAF7L
  Homologues of TAF7L = any of taf-7.1(1-462), taf-7.2
  TFIIA = complex of pqn-51(275-376), gtf-2A2, pqn-51(1-274)
Evidence (PubMed): 1939271
Follows, from another pathway: Newly Formed Phosphodiester Bond Stabilized and PPi Released

11. Formation of FACT complex
spt-16 + hmg-4 -> FACT complex
Takes place in: nucleoplasm
Evidence (PubMed): 8370526, 9489704
Leads on, in another pathway, to: Recruitment of elongation factors to form elongation complex

12. Abortive Initiation Before Second Transition
Pol II Promoter Escape Complex -> DNA containing Pol II promoter with transcript with 2 or 3 nucleotides + RNA Polymerase II (unphosphorylated):TFIIF complex + TFIID + TFIIA + GTF2B (ttb-1) + TFIIH + TFIIE
Takes place in: nucleoplasm
Where:
  Pol II Promoter Escape Complex = complex of DNA containing Pol II promoter with transcript with 2 or 3 nucleotides, RNA Polymerase II (unphosphorylated):TFIIF complex, TFIID, TFIIA, GTF2B (ttb-1), TFIIH, TFIIE
Evidence (PubMed): 1939271
Follows, from another pathway: Addition of the third nucleotide on the nascent transcript; Addition of the fourth nucleotide on the Nascent Transcript: Second Transition

13. Formation of DSIF complex
phospho-spt-5 + spt-4 -> DSIF complex
Takes place in: nucleoplasm
Evidence (PubMed): 9450929
Leads on, in another pathway, to: DSIF complex binds to RNA Pol II (hypophosphorylated)

14. Fall Back to Closed Pre-initiation Complex
pol II open pre-initiation complex -> pol II closed pre-initiation complex
Takes place in: nucleoplasm
Where:
  pol II open pre-initiation complex = complex of TFIID, RNA Polymerase II (unphosphorylated):TFIIF complex, TFIIA, Open DNA -10 to +2 containing RNA Polymerase II promoter, GTF2B (ttb-1), TFIIH, TFIIE
  pol II closed pre-initiation complex = complex of pol II promoter:TFIID:TFIIA:TFIIB:Pol II:TFIIF complex, TFIIH, TFIIE
  pol II promoter:TFIID:TFIIA:TFIIB:Pol II:TFIIF complex = complex of RNA Polymerase II (unphosphorylated):TFIIF complex, pol II promoter:TFIID:TFIIA:TFIIB complex
  pol II promoter:TFIID:TFIIA:TFIIB complex = complex of pol II promoter:TFIID complex, TFIIA, GTF2B (ttb-1)
  pol II promoter:TFIID complex = complex of TFIID, DNA containing RNA Polymerase II promoter
Evidence (PubMed): 2449431
Follows, from another pathway: RNA Polymerase II Promoter Opening: First Transition

15. Formation of P-TEFb complex
CDK9 (cdk-9) + CCNT1,CCNT2,CCNK -> P-TEFb complex
Takes place in: nucleoplasm
Evidence (PubMed): 11884399

Members (69): F02E9.10, F13B12.1, T24H10.1, ama-1, ccnk-1, cdc-73, cdk-7, cdk-9, cit-1.1, cit-1.2, ctr-9, cyh-1, eaf-1, elb-1, elc-1, ell-1, emb-5, fcp-1, fust-1, gtf-2A2, gtf-2E1, gtf-2E2, gtf-2F1, gtf-2F2, gtf-2H1, gtf-2H2C, gtf-2H3, gtf-2H4, gtf-2H5, hmg-4, leo-1, mnat-1, ncbp-1, ncbp-2, pafo-1, pqn-51, rpb-10, rpb-11, rpb-12, rpb-2, rpb-3, rpb-4, rpb-5, rpb-6, rpb-7, rpb-8, rpb-9, spt-16, spt-4, spt-5, taf-1, taf-10, taf-11.3, taf-12, taf-13, taf-2, taf-3, taf-4, taf-5, taf-6.1, taf-7.1, taf-7.2, taf-8, taf-9, tbp-1, tceb-3, ttb-1, xpb-1, xpd-1

Pathway: RNA Polymerase II Pre-transcription Events
Reactome R-CEL-674695

Part of: RNA Polymerase II Transcription

Evidence (PubMed): 14969722